Poly-(R)-3-hydroxybutanoate biosynthesis in Ignavigranum ruoffiae

Class: Biopolymer metabolism. Proteins placed by automatic annotation (unreviewed entries).

Other members. Genes: SAMN04488558_11042 (A0A1H9FVU1), SAMN04488558_11041 (A0A1H9FW06)
